One subsystem of 9925 (GEMsforTrophicLevels), a genome-scale metabolic model of Capra hircus: 519 reactions and 77 genes (part 3 of 3).

352. RE3168R, EC 2.3.1.16
   H+ + NADPH + trans,cis,cis,cis-2,10,13,16-docosatetraenoyl-CoA ⇌ 10,13,16-docosatrienoyl-CoA + NADP+  (endoplasmic reticulum)
   Genes: ELOVL1
   Evidence: PMID 10970790

353. RE3110R, EC 3.3.2.9
   (6Z,9Z,12Z,15Z)-octadecatetraenoyl-CoA + H+ + malonyl-CoA → CO2 + CoA + 3-keto-eicosa-8,11,14,17-all-cis-tetraenoyl-CoA  (endoplasmic reticulum)
   Genes: ENSCHIG00000000177 or ELOVL2 or ELOVL1 or ELOVL5 or ELOVL6
   Evidence: PMID 10970790

354. RE3112R, EC 3.1.3.59
   H+ + NADPH + 3-keto-eicosa-8,11,14,17-all-cis-tetraenoyl-CoA ⇌ NADP+ + 3(S)-hydroxy-all-cis-8,11,14,17-eicosatetraenoyl-CoA  (endoplasmic reticulum)
   Genes: ELOVL1
   Evidence: PMID 10970790

355. RE3113R
   3(S)-hydroxy-all-cis-8,11,14,17-eicosatetraenoyl-CoA ⇌ H2O + eicosa-(2E,8Z,11Z,14Z,17Z)-pentaenoyl-CoA  (endoplasmic reticulum)
   Genes: ELOVL1
   Evidence: PMID 10970790

356. RE3106R
   H+ + NADPH + eicosa-(2E,8Z,11Z,14Z,17Z)-pentaenoyl-CoA ⇌ (8Z,11Z,14Z,17Z)-eicosatetraenoyl-CoA + NADP+  (endoplasmic reticulum)
   Genes: ELOVL1
   Evidence: PMID 10970790

357. RE3170R
   (8Z,11Z,14Z,17Z)-eicosatetraenoyl-CoA + H+ + malonyl-CoA → CO2 + CoA + 3-oxo-docosa-10,13,16,19-all-cis-tetraenoyl-CoA  (endoplasmic reticulum)
   Genes: ENSCHIG00000000177 or ELOVL2 or ELOVL1 or ELOVL5 or ELOVL6
   Evidence: PMID 10970790

358. RE3171R, EC 6.2.1.3
   H+ + NADPH + 3-oxo-docosa-10,13,16,19-all-cis-tetraenoyl-CoA ⇌ NADP+ + 3(S)-hydroxy-docosa-10,13,16,19-all-cis-tetraenoyl-CoA  (endoplasmic reticulum)
   Genes: ELOVL1
   Evidence: PMID 10970790

359. RE3172R
   3(S)-hydroxy-docosa-10,13,16,19-all-cis-tetraenoyl-CoA ⇌ H2O + trans,cis,cis,cis,cis-2,10,13,16,19-docosapentaenoyl-CoA  (endoplasmic reticulum)
   Genes: ELOVL1
   Evidence: PMID 10970790

360. RE3169R, EC 1.1.1.35
   H+ + NADPH + trans,cis,cis,cis,cis-2,10,13,16,19-docosapentaenoyl-CoA ⇌ 10,13,16,19-docosatetraenoyl-CoA + NADP+  (endoplasmic reticulum)
   Genes: ELOVL1
   Evidence: PMID 10970790

361. RE3174R
   10,13,16,19-docosatetraenoyl-CoA + H+ + malonyl-CoA → CO2 + CoA + 3-oxo-tetracosa-12,15,18,21-all-cis-tetraenoyl-CoA  (endoplasmic reticulum)
   Genes: ENSCHIG00000000177 or ELOVL2 or ELOVL1 or ELOVL5 or ELOVL6
   Evidence: PMID 10970790

362. RE3175R
   H+ + NADPH + 3-oxo-tetracosa-12,15,18,21-all-cis-tetraenoyl-CoA ⇌ NADP+ + 3(S)-hydroxy-tetracosa-12,15,18,21-all-cis-tetraenoyl-CoA  (endoplasmic reticulum)
   Genes: ELOVL1
   Evidence: PMID 10970790

363. RE3154, EC 6.2.1.3
   H+ + NADPH + 3-oxo-tetracosa-9,12,15,18-all-cis-tetraenoyl-CoA ⇌ NADP+ + 3(S)-hydroxy-tetracosa-12,15,18,21-all-cis-tetraenoyl-CoA  (endoplasmic reticulum)
   Genes: ELOVL1
   Evidence: PMID 10970790

364. RE3155
   3(S)-hydroxy-tetracosa-12,15,18,21-all-cis-tetraenoyl-CoA ⇌ H2O + 2-trans-9,12,15,18-all-cis-tetracosapentaenoyl-CoA  (endoplasmic reticulum)
   Genes: ELOVL1
   Evidence: PMID 10970790

365. RE3150
   H+ + NADPH + 2-trans-9,12,15,18-all-cis-tetracosapentaenoyl-CoA ⇌ NADP+ + Tetracosa-9,12,15,18-All-Cis-Tetraenoyl Coenzyme A  (endoplasmic reticulum)
   Genes: ELOVL1
   Evidence: PMID 10970790

366. RE3176
   3(S)-hydroxy-tetracosa-12,15,18,21-all-cis-tetraenoyl-CoA ⇌ H2O + trans,cis,cis,cis,cis-2,12,15,18,21-tetracosapentaenoyl-CoA  (endoplasmic reticulum)
   Genes: ELOVL1
   Evidence: PMID 10970790

367. RE3173
   H+ + NADPH + trans,cis,cis,cis,cis-2,12,15,18,21-tetracosapentaenoyl-CoA ⇌ 12,15,18,21-tetracosatetraenoyl-CoA + NADP+  (endoplasmic reticulum)
   Genes: ELOVL1
   Evidence: PMID 10970790

368. RE3120R, EC 1.2.1.48
   (5Z,8Z,11Z,14Z,17Z)-eicosapentaenoyl-CoA + H+ + malonyl-CoA → CO2 + CoA + 3-oxo-docosa-7,10,13,16,19-all-cis-pentaenoyl-CoA  (endoplasmic reticulum)
   Genes: ENSCHIG00000000177 or ELOVL2 or ELOVL1 or ELOVL5 or ELOVL6
   Evidence: PMID 10970790

369. RE3121R, EC 6.2.1.24
   H+ + NADPH + 3-oxo-docosa-7,10,13,16,19-all-cis-pentaenoyl-CoA ⇌ NADP+ + 3(S)-hydroxy-docosa-7,10,13,16,19-all-cis-pentaenoyl-CoA  (endoplasmic reticulum)
   Genes: ELOVL1
   Evidence: PMID 10970790

370. RE3122R, EC 1.2.1.48
   3(S)-hydroxy-docosa-7,10,13,16,19-all-cis-pentaenoyl-CoA ⇌ H2O + 2-trans-7,10,13,16,19-all-cis-docosahexaenoyl-CoA  (endoplasmic reticulum)
   Genes: ELOVL1
   Evidence: PMID 10970790

371. RE3119R, EC 1.14.11.18
   H+ + NADPH + 2-trans-7,10,13,16,19-all-cis-docosahexaenoyl-CoA ⇌ (7Z,10Z,13Z,16Z,19Z)-docosapentaenoyl-CoA + NADP+  (endoplasmic reticulum)
   Genes: ELOVL1
   Evidence: PMID 10970790

372. RE3124R, EC 1.1.1.35
   (7Z,10Z,13Z,16Z,19Z)-docosapentaenoyl-CoA + H+ + malonyl-CoA → CO2 + CoA + 3-oxo-all-cis-6,9,12,15,18-tetracosapentaenoyl-CoA  (endoplasmic reticulum)
   Genes: ENSCHIG00000000177 or ELOVL2 or ELOVL1 or ELOVL5 or ELOVL6
   Evidence: PMID 10970790

373. RE3125R, EC 1.3.3.6
   H+ + NADPH + 3-oxo-all-cis-6,9,12,15,18-tetracosapentaenoyl-CoA ⇌ NADP+ + 3(S)-hydroxy-tetracosa-9,12,15,18,21-all-cis-pentaenoyl-CoA  (endoplasmic reticulum)
   Genes: ELOVL1
   Evidence: PMID 10970790

374. RE3126R, EC 4.2.1.17
   3(S)-hydroxy-tetracosa-9,12,15,18,21-all-cis-pentaenoyl-CoA ⇌ H2O + 2-trans-9,12,15,18,21-all-cis-tetracosahexaenoyl-CoA  (endoplasmic reticulum)
   Genes: ELOVL1
   Evidence: PMID 10970790

375. RE3123R
   H+ + NADPH + 2-trans-9,12,15,18,21-all-cis-tetracosahexaenoyl-CoA ⇌ NADP+ + Tetracosa-9,12,15,18,21-All-Cis-Pentaenoyl Coenzyme A  (endoplasmic reticulum)
   Genes: ELOVL1
   Evidence: PMID 10970790

376. RE3147C
   (4Z,7Z,10Z,13Z,16Z,19Z)-docosahexaenoyl-CoA + 3 H+ + NADPH ⇌ (7Z,10Z,13Z,16Z)-docosatetraenoyl-CoA + NADP+  (cytosol)
   Evidence: PMID 10970790

377. RE3148C
   (7Z,10Z,13Z,16Z)-docosatetraenoyl-CoA + malonyl-CoA → 3-oxo-tetracosa-9,12,15,18,21-all-cis-pentaenoyl-CoA + CO2 + CoA + H+  (cytosol)
   Genes: ENSCHIG00000000177 or ELOVL2 or ELOVL5 or ELOVL4 or ELOVL6
   Evidence: PMID 10970790

378. RE3147R
   (4Z,7Z,10Z,13Z,16Z,19Z)-docosahexaenoyl-CoA + 3 H+ + NADPH ⇌ (7Z,10Z,13Z,16Z)-docosatetraenoyl-CoA + NADP+  (endoplasmic reticulum)
   Genes: ELOVL1
   Evidence: PMID 10970790

379. RE3148R, EC 1.1.1.50
   (7Z,10Z,13Z,16Z)-docosatetraenoyl-CoA + malonyl-CoA → CO2 + CoA + H+ + 3-oxo-all-cis-6,9,12,15,18-tetracosapentaenoyl-CoA  (endoplasmic reticulum)
   Genes: ENSCHIG00000000177 or ELOVL2 or ELOVL1 or ELOVL5 or ELOVL6
   Evidence: PMID 10970790

380. RE3150
   2-trans-9,12,15,18-all-cis-tetracosapentaenoyl-CoA + H+ + NADPH ⇌ NADP+ + Tetracosa-9,12,15,18-All-Cis-Tetraenoyl Coenzyme A  (cytosol)
   Evidence: PMID 10970790

381. RE3151R, EC 1.1.1.145
   arachidonyl-CoA + H+ + malonyl-CoA → CO2 + CoA + 3-oxo-docosa-7,10,13,16-all-cis-tetraenoyl-CoA  (endoplasmic reticulum)
   Genes: ENSCHIG00000000177 or ELOVL2 or ELOVL1 or ELOVL5 or ELOVL6
   Evidence: PMID 10970790

382. RE3152R
   H+ + NADPH + 3-oxo-docosa-7,10,13,16-all-cis-tetraenoyl-CoA ⇌ NADP+ + 3(S)-hydroxy-docosa-7,10,13,16-all-cis-tetraenoyl-CoA  (endoplasmic reticulum)
   Genes: ELOVL1
   Evidence: PMID 10970790

383. RE3153R
   3(S)-hydroxy-docosa-7,10,13,16-all-cis-tetraenoyl-CoA ⇌ H2O + (2E,7Z,10Z,13Z,16Z)-docosapentaenoyl-CoA  (endoplasmic reticulum)
   Genes: ELOVL1
   Evidence: PMID 10970790

384. RE3161R
   H+ + linoleoyl-CoA + malonyl-CoA → CO2 + CoA + 3-oxoeicosa-cis,cis-11,14-dienoyl-CoA  (endoplasmic reticulum)
   Genes: ENSCHIG00000000177 or ELOVL2 or ELOVL1 or ELOVL5 or ELOVL6
   Evidence: PMID 10970790

385. RE3162R
   H+ + NADPH + 3-oxoeicosa-cis,cis-11,14-dienoyl-CoA ⇌ NADP+ + (3S)-hydroxy-eicosa-cis,cis-11,14-dienoyl-CoA  (endoplasmic reticulum)
   Genes: ELOVL1
   Evidence: PMID 10970790

386. RE3163R
   (3S)-hydroxy-eicosa-cis,cis-11,14-dienoyl-CoA ⇌ H2O + trans,cis,cis-2,11,14-eicosatrienoyl-CoA  (endoplasmic reticulum)
   Genes: ELOVL1
   Evidence: PMID 10970790

387. RE3164R
   H+ + NADPH + trans,cis,cis-2,11,14-eicosatrienoyl-CoA ⇌ (11Z,14Z)-eicosadienoyl-CoA + NADP+  (endoplasmic reticulum)
   Genes: ELOVL1
   Evidence: PMID 10970790

388. Enoyl Coenzyme A Hydratase, EC 4.2.1.17
   3alpha,7alpha,12alpha-trihydroxy-5beta-cholest-24-enoyl-CoA + H2O ⇌ 24(R),25(R)-Varanoyl Coenzyme A  (mitochondria)
   Genes: ECHS1 or EHHADH or HADHA or HADHB
   Evidence: PMID 10709654

389. 3-Hydroxyacyl Coenzyme A Dehydrogenase, EC 1.1.1.35
   NAD+ + 24(R),25(R)-Varanoyl Coenzyme A ⇌ H+ + NADH + 24-Oxo-25(R)-Trihydroxycoprostanoyl Coenzyme A  (mitochondria)
   Genes: ENSCHIG00000007828 or EHHADH or HSD17B4 or HADH or HSD17B10
   Evidence: PMID 10709654

390. Enoyl Coenzyme A Hydratase, EC 4.2.1.17
   3alpha,7alpha,12alpha-trihydroxy-5beta-cholest-24-enoyl-CoA + H2O ⇌ 24(R),25(R)-Varanoyl Coenzyme A  (peroxisome)
   Genes: EHHADH
   Evidence: PMID 10709654

391. 3-Hydroxyacyl Coenzyme A Dehydrogenase, EC 1.1.1.35
   NAD+ + 24(R),25(R)-Varanoyl Coenzyme A ⇌ H+ + NADH + 24-Oxo-25(R)-Trihydroxycoprostanoyl Coenzyme A  (peroxisome)
   Genes: EHHADH or HSD17B4
   Evidence: PMID 10709654

392. 3-Hydroxyacyl Coenzyme A Dehydrogenase, EC 1.1.1.35
   NAD+ + 24(R),25(R)-Varanoyl Coenzyme A ⇌ H+ + NADH + 24-Oxo-25(R)-Trihydroxycoprostanoyl Coenzyme A  (cytosol)
   Evidence: PMID 10709654

393. Acyl Coenzyme A Oxidase, EC 1.3.3.6
   O2 + Cis-6-Dodecenoyl Coenzyme A → H2O2 + trans,cis-lauro-2,6-dienoyl-CoA  (peroxisome)
   Genes: ACOX2 or ACOX3 or ACOX1
   Evidence: PMID 11356164, 7775433

394. 3-Hydroxyacyl Coenzyme A Dehydrogenase, EC 1.1.1.35
   H+ + NADPH + 2-trans-4-cis-decadienoyl-CoA ⇌ NADP+ + trans-3-decenoyl-CoA  (cytosol)
   Genes: HSD17B10
   Evidence: PMID 11356164, 7775433

395. Transport of 2-Methylcrotonoyl Coenzyme A into Cytosol
   tiglyl-CoA [mitochondria] ⇌ tiglyl-CoA [cytosol]
   Genes: DBI
   Evidence: PMID 20511713, 11859412, 16908521, 8001684

396. Transport of (R)-3-Hydroxybutanoyl Coenzyme A into Cytosol
   (R)-3-hydroxybutanoyl-CoA [mitochondria] ⇌ (R)-3-hydroxybutanoyl-CoA [cytosol]
   Genes: DBI
   Evidence: PMID 20511713, 11859412, 16908521, 8001684

397. Transport of Butyryl Carnitine into the Extra Cellular Space, EC 1.1.1.62
   O-butanoylcarnitine [cytosol] → O-butanoylcarnitine [extracellular]

398. Transport of Octanoyl Carnitine into the Extra Cellular Space
   L-octanoylcarnitine [cytosol] → L-octanoylcarnitine [extracellular]

399. Transport of Decanoate (N-C10:0) into the E.R. by Diffusion
   decanoic acid [cytosol] ⇌ decanoic acid [endoplasmic reticulum]

400. Fatty Acid Omega Oxidation (Mc10->W-Ohmc10), Endoplasmatic Reticulum
   H+ + NADPH + O2 + decanoic acid → H2O + NADP+ + W-Hydroxydecanoicacid  (endoplasmic reticulum)
   Genes: LOC102181586 or LOC102183680 or CYP4F47 or LOC102181858 or LOC102186759

401. Transport of W-Hydroxydecanoic Acid by Diffusion
   W-Hydroxydecanoicacid [endoplasmic reticulum] ⇌ W-Hydroxydecanoicacid [cytosol]
   Evidence: PMID 10331655, 11478366

402. Fatty Acid Omega Oxidation (W-Ohmc10->Dc10)
   H2O + 2 NAD+ + W-Hydroxydecanoicacid → 3 H+ + 2 NADH + Sebacicacid  (cytosol)
   Genes: (ENSCHIG00000006968 or ALDH3A2) and LOC102186197

403. Activation of Sebacic Acidd
   ATP + CoA + Sebacicacid → AMP + PPi + Sebacoyl Coenzyme A  (cytosol)

404. Transport of Sebacic Acid into Cytosol (Diffusion)
   Sebacicacid [peroxisome] ⇌ Sebacicacid [cytosol]

405. Absorption Or Uptake of 13-Docosenoic Acid into Cells
   ATP [cytosol] + cis-erucic acid [extracellular] + CoA [cytosol] → AMP [cytosol] + PPi [cytosol] + 13-Docosenoyl Coenzyme A [cytosol]
   Genes: SLC27A5 or SLC27A2 or SLC27A3 or SLC27A6 or SLC27A4 or SLC27A1
   Evidence: PMID 16868315, 17901542, 17495600

406. Transport of Docosanoic Acid by Diffusion
   behenic acid [cytosol] ⇌ behenic acid [endoplasmic reticulum]
   Evidence: PMID 10331655, 11478365

407. Fatty Acid Omega Oxidation by Hydroxylases (C22->C22Dc), Endoplasmatic Reticulum
   behenic acid + 2 H+ + 3 NADPH + 3 O2 → 4 H2O + 3 NADP+ + Docosanedioicacid  (endoplasmic reticulum)
   Genes: LOC102181586 or LOC102183680 or CYP4F47 or LOC102181858 or LOC102186759
   Evidence: PMID 15716582, 19783438

408. Transport of Docosanedioic Acid by Diffusion
   Docosanedioicacid [endoplasmic reticulum] ⇌ Docosanedioicacid [cytosol]
   Evidence: PMID 10331655, 11478366

409. Excretion of Docosanedioic Acid
   Docosanedioicacid [cytosol] ⇌ Docosanedioicacid [extracellular]
   Evidence: PMID 15716582

410. Fatty Acid Omega Oxidation (C22->W-Ohc22), Endoplasmatic Reticulum
   behenic acid + NADPH + O2 → H2O + NADP+ + W-Hydroxydocosanoicacid  (endoplasmic reticulum)
   Genes: LOC102181586 or LOC102183680 or CYP4F47 or LOC102181858 or LOC102186759
   Evidence: PMID 15716582, 19783438

411. Transport of W-Hydroxydocosanoic Acid by Diffusion
   W-Hydroxydocosanoicacid [endoplasmic reticulum] ⇌ W-Hydroxydocosanoicacid [cytosol]
   Evidence: PMID 10331655, 11478366

412. Fatty Acid Omega Oxidation (W-Ohc22->C22Dc)
   H2O + 2 NAD+ + W-Hydroxydocosanoicacid → 2 H+ + 2 NADH + Docosanedioicacid  (cytosol)
   Genes: (ENSCHIG00000006968 or ALDH3A2) and LOC102186197
   Evidence: PMID 15716582

413. Fatty Acid Beta Oxidation (C10:1->C8:0), Peroxisomal
   (2E)-decenoyl-CoA + CoA + H2O + NAD+ → acetyl-CoA + H+ + NADH + octanoyl-CoA  (peroxisome)
   Genes: EHHADH and ACAA1 and HSD17B4
   Evidence: PMID 20558530

414. Fatty Acid Beta Xoidation (C12:1->C10), Peroxisomal
   (2E)-dodecenoyl-CoA + CoA + H2O + NAD+ → acetyl-CoA + decanoyl-CoA + H+ + NADH  (peroxisome)
   Genes: EHHADH and ACAA1 and HSD17B4
   Evidence: PMID 10709653, 11296696, 11330072, 16766224

415. Fatty Acid Alpha Oxidation (2-Hydroxyphytanoyl Coenzyme A) (NADP), Peroxisomal
   2-hydroxyphytanoyl-CoA + H2O + NADP+ → formyl-CoA + 2 H+ + NADPH + pristanic acid  (peroxisome)
   Genes: (ENSCHIG00000006968 or ALDH3A2) and HACL1
   Evidence: PMID 11356164, 8144536

416. Fatty Acid Alpha Oxidation (2-Hydroxyphytanoyl Coenzyme A) (NAD), Peroxisomal
   2-hydroxyphytanoyl-CoA + H2O + NAD+ → formyl-CoA + 2 H+ + NADH + pristanic acid  (peroxisome)
   Genes: (ENSCHIG00000006968 or ALDH3A2) and HACL1
   Evidence: PMID 11591435

417. Fatty Acid Omega Oxidation (C16->W-Ohc16), Endoplasmatic Reticulum
   H+ + NADPH + O2 + palmitate → H2O + NADP+ + 16-hydroxyhexadecanoic acid  (endoplasmic reticulum)
   Genes: LOC102181586 or LOC102183680 or CYP4F47 or LOC102181858 or LOC102186759
   Evidence: PMID 4703570, 9827430, 15060085

418. Transport of W-Hydroxypalmitic Acid by Diffusion
   16-hydroxyhexadecanoic acid [endoplasmic reticulum] ⇌ 16-hydroxyhexadecanoic acid [cytosol]
   Evidence: PMID 10331655, 11478366

419. Fatty Acid Omega Oxidation (W-Ohc16->C16Dc)
   16-hydroxyhexadecanoic acid + H2O + 2 NAD+ → 3 H+ + 2 NADH + Hexadecanediocacid  (cytosol)
   Genes: (ENSCHIG00000006968 or ALDH3A2) and LOC102186197
   Evidence: PMID 15060085

420. Transport of Hexadecanedioc Acid by Diffusion
   Hexadecanediocacid [cytosol] ⇌ Hexadecanediocacid [endoplasmic reticulum]
   Evidence: PMID 10331655, 11478366

421. Fatty Acid Activation (C16Dc), Endoplasmatic Reticulum
   ATP + CoA + Hexadecanediocacid → AMP + PPi + Hexadecanedioyl Coenzyme A  (endoplasmic reticulum)
   Genes: ACSL5
   Evidence: PMID 15060085

422. Transport of Hexadecanedioyl Coa
   Hexadecanedioyl Coenzyme A [endoplasmic reticulum] ⇌ Hexadecanedioyl Coenzyme A [cytosol]
   Genes: DBI
   Evidence: PMID 20511713, 11859412, 16908521, 8001684

423. Transport of Hexadecanedioyl Coa
   Hexadecanedioyl Coenzyme A [endoplasmic reticulum] → Hexadecanedioyl Coenzyme A [peroxisome]
   Genes: DBI
   Evidence: PMID 20511713, 11859412, 16908521, 8001684

424. Fatty Acid Beta Oxidation (C16Dc->C14Dc), Peroxisomal
   CoA + H2O + NAD+ + O2 + Hexadecanedioyl Coenzyme A → acetyl-CoA + H+ + H2O2 + NADH + Tetradecanedioyl Coenzyme A  (peroxisome)
   Genes: EHHADH and ACAA1 and HSD17B4 and ACOX1
   Evidence: PMID 15060085, 9827430

425. Fatty Acid Beta Oxidation (C14Dc->C12Dc), Peroxisomal
   CoA + H2O + NAD+ + O2 + Tetradecanedioyl Coenzyme A → acetyl-CoA + H+ + H2O2 + NADH + Dodecanedioyl Coenzyme A  (peroxisome)
   Genes: EHHADH and ACAA1 and HSD17B4 and ACOX1
   Evidence: PMID 15060085, 9827430, 12651823

426. Thioesterification of Dodecanedioyl Coenzyme A for Release into Cytosol
   H2O + Dodecanedioyl Coenzyme A → CoA + H+ + Dodecanedioic Acid  (peroxisome)
   Genes: ACOT8
   Evidence: PMID 15007068, 18538142

427. Transport of Dodecanedioic Acid by Diffusion
   Dodecanedioic Acid [peroxisome] ⇌ Dodecanedioic Acid [cytosol]

428. Activation of Dodecanedioic Acid
   ATP + CoA + Dodecanedioic Acid → AMP + PPi + Dodecanedioyl Coenzyme A  (cytosol)

429. Fatty Acid Beta Oxidation (C12Dc->C10Dc), Peroxisomal
   CoA + H2O + NAD+ + O2 + Dodecanedioyl Coenzyme A → acetyl-CoA + H+ + H2O2 + NADH + Sebacoyl Coenzyme A  (peroxisome)
   Genes: EHHADH and ACAA1 and HSD17B4 and ACOX1
   Evidence: PMID 15060085, 9827430

430. Fatty Acid Beta Oxidation (C10Dc->C8Dc)
   CoA + H2O + NAD+ + O2 + Sebacoyl Coenzyme A → acetyl-CoA + H+ + H2O2 + NADH + Suberyl Coenzyme A  (peroxisome)
   Genes: EHHADH and ACAA1 and HSD17B4 and ACOX1
   Evidence: PMID 15060085, 9827430

431. Fatty Acid Beta Oxidation (C8Dc->C6Dc), Peroxisomal
   CoA + H2O + NAD+ + O2 + Suberyl Coenzyme A → acetyl-CoA + H+ + H2O2 + NADH + Adipoyl Coenzyme A  (peroxisome)
   Genes: EHHADH and ACAA1 and HSD17B4 and ACOX1
   Evidence: PMID 15060085, 9827430

432. Production of Adipoyl Carnitine
   L-carnitine + Adipoyl Coenzyme A ⇌ CoA + Adipoyl Carnitine  (peroxisome)
   Genes: CROT
   Evidence: PMID 15060085, 20560540

433. Thioesterification of Adipoyl Coenzyme A for Release into Cytosol
   H2O + Adipoyl Coenzyme A → CoA + H+ + Adipic Acid  (peroxisome)
   Genes: ACOT8
   Evidence: PMID 15007068, 18538142

434. Transport into Cytosol (Diffusion)
   Adipic Acid [peroxisome] ⇌ Adipic Acid [cytosol]

435. Activation of Adipic Acid for Formation of Adipoyl Carnitine
   ATP + CoA + Adipic Acid → AMP + PPi + Adipoyl Coenzyme A  (cytosol)

436. Fatty Acid Beta Oxidation (C6Dc->C4Dc), Peroxisomal
   CoA + H2O + NAD+ + O2 + Adipoyl Coenzyme A → acetyl-CoA + H+ + H2O2 + NADH + succinyl-CoA  (peroxisome)
   Genes: EHHADH and ACAA1 and HSD17B4 and ACOX1
   Evidence: PMID 15060085, 9827430

437. Production of Succinyl Carnitine
   L-carnitine + succinyl-CoA ⇌ CoA + Succinyl Carnitine  (peroxisome)
   Genes: CROT
   Evidence: PMID 15060085, 20560540

438. Thioesterification of Succinyl Coenzyme A for Release into Cytosol, EC 3.1.2.3
   H2O + succinyl-CoA → CoA + H+ + succinate  (peroxisome)
   Genes: LOC102182233 or LOC102184912 or ACOT8
   Evidence: PMID 15007068, 18538142

439. Formation of 3-Hydroxy-Adipoyl Coa, EC 1.3.3.6, 4.2.1.17
   H2O + O2 + Adipoyl Coenzyme A → H2O2 + 3-Hydroxy-Adipoyl Coenzyme A  (peroxisome)
   Genes: (EHHADH and ACOX1) or (ACOX1 and ECH1)
   Evidence: PMID 2739576

440. Formation of 3-Hydroxy-Adipate
   H2O + 3-Hydroxy-Adipoyl Coenzyme A → CoA + H+ + 3-Hydroxy-Adipate  (peroxisome)
   Evidence: PMID 2739576

441. Thioesterification of Suberyl Coenzyme A for Release into Cytosol
   H2O + Suberyl Coenzyme A → CoA + H+ + Suberic Acid  (peroxisome)
   Genes: ACOT8
   Evidence: PMID 15007068, 18538142

442. Transport of Suberic Acid into Cytosol (Diffusion)
   Suberic Acid [peroxisome] ⇌ Suberic Acid [cytosol]

443. Activation of Suberic Acid for Formation of Suberyl Carnitine
   ATP + CoA + Suberic Acid → AMP + PPi + Suberyl Coenzyme A  (cytosol)

444. Production of Suberyl Carnitine
   L-carnitine + Suberyl Coenzyme A ⇌ CoA + Suberyl Carnitine  (peroxisome)
   Genes: CROT
   Evidence: PMID 15060085, 20560540

445. Formation of 3-Hydoxy-Suberyl Coa, EC 1.3.3.6, 4.2.1.17
   H2O + O2 + Suberyl Coenzyme A → H2O2 + 3-Hydoxy-Suberyl Coenzyme A  (peroxisome)
   Genes: (EHHADH and ACOX1) or (ACOX1 and ECH1)

446. Formation of 3-Hydoxy-Suberic Acid
   H2O + 3-Hydoxy-Suberyl Coenzyme A → CoA + H+ + 3-Hydoxy-Suberic Acid  (peroxisome)

447. Production of Sebacoyl Carnitine
   L-carnitine + Sebacoyl Coenzyme A ⇌ CoA + Sebacoyl Carnitine  (peroxisome)
   Genes: CROT
   Evidence: PMID 15060085, 20560540

448. Thioesterification of Sebacoylcoa for Release into Cytosol
   H2O + Sebacoyl Coenzyme A → CoA + H+ + Sebacicacid  (peroxisome)
   Genes: ACOT8
   Evidence: PMID 15007068, 18538142

449. Formation of 3-Hydroxy-Sebacoyl Coa, EC 1.3.3.6, 4.2.1.17
   H2O + O2 + Sebacoyl Coenzyme A → H2O2 + 3-Hydroxy-Sebacoyl Coenzyme A  (peroxisome)
   Genes: (EHHADH and ACOX1) or (ACOX1 and ECH1)
   Evidence: PMID 8295400, 14708889, 1444166

450. Formation of 3-Hydroxy-Sebacic Acid
   H2O + 3-Hydroxy-Sebacoyl Coenzyme A → CoA + H+ + 3-Hydroxy-Sebacic Acid  (peroxisome)
   Evidence: PMID 8295400, 14708889, 1444166

451. Production of Dodecanedioyl Carnitine
   L-carnitine + Dodecanedioyl Coenzyme A ⇌ CoA + Dodecanedioyl Carnitine  (peroxisome)
   Genes: CROT
   Evidence: PMID 15060085, 20560540

452. Fatty Acid Beta Oxidation (C17->C15), Mitochondrial
   CoA + FAD + H2O + heptadecanoyl-CoA + NAD+ → acetyl-CoA + FADH2 + H+ + NADH + pentadecanoyl-CoA  (mitochondria)
   Genes: HADHA and HADHB and ACADVL

453. Beta Oxidation of Long Chain Fatty Acid (Odd Chain), EC 1.3.99.3
   6 CoA + 6 FAD + 6 H2O + 6 NAD+ + pentadecanoyl-CoA → 6 acetyl-CoA + 6 FADH2 + 6 H+ + 6 NADH + propanoyl-CoA  (mitochondria)
   Genes: ACADS or LOC102190925 or LOC102179380
   Evidence: PMID 2565344

454. Fatty Acid Beta Oxidation (C15->C13), Mitochondrial
   CoA + FAD + H2O + NAD+ + pentadecanoyl-CoA → acetyl-CoA + FADH2 + H+ + NADH + Tridecanoyl Coenzyme A  (mitochondria)
   Genes: HADHA and HADHB and ACADVL

455. Fatty Acid Beta Oxidation (C13->C11), Mitochondrial
   CoA + FAD + H2O + NAD+ + Tridecanoyl Coenzyme A → acetyl-CoA + FADH2 + H+ + NADH + Undecanoyl Coenzyme A  (mitochondria)
   Genes: HADHA and HADHB and ACADVL

456. Fatty Acid Beta Oxidation (C11->C9), Mitochondrial
   CoA + FAD + H2O + NAD+ + Undecanoyl Coenzyme A → acetyl-CoA + FADH2 + H+ + NADH + Nonanoyl Coenzyme A  (mitochondria)
   Genes: (LOC102190925 or LOC102179380) and (ENSCHIG00000007828 or HADH) and ECHS1 and ACAA2

457. Fatty Acid Beta Oxidation (C9->C7), Mitochondrial
   CoA + FAD + H2O + NAD+ + Nonanoyl Coenzyme A → acetyl-CoA + FADH2 + H+ + NADH + Heptanoyl Coenzyme A  (mitochondria)
   Genes: (LOC102190925 or LOC102179380) and (ENSCHIG00000007828 or HADH) and ECHS1 and ACAA2

458. Fatty Acid Beta Oxidation (C7->C5), Mitochondrial
   CoA + FAD + H2O + NAD+ + Heptanoyl Coenzyme A → acetyl-CoA + FADH2 + H+ + NADH + Pentanoyl Coenzyme A  (mitochondria)
   Genes: (LOC102190925 or LOC102179380) and (ENSCHIG00000007828 or HADH) and ECHS1 and ACAA2

459. Fatty Acid Beta Oxidation (C5->C3), Mitochondrial
   CoA + FAD + H2O + NAD+ + Pentanoyl Coenzyme A → acetyl-CoA + FADH2 + H+ + NADH + propanoyl-CoA  (mitochondria)
   Genes: (ENSCHIG00000007828 or HADH) and ECHS1 and ACADS and ACAA2

460. Fatty Acid Beta Oxidation (C22:5->C22:6), Mitochondrial
   (4Z,7Z,10Z,13Z,16Z)-docosapentaenoyl-CoA + FAD → FADH2 + 2,4,7,10,13,16-Docosahexenoyl Coenzyme A  (mitochondria)
   Genes: ACADVL

461. Fatty Acid Beta Oxidation (C22:6->C22:5), Mitochondrial
   H+ + NADPH + 2,4,7,10,13,16-Docosahexenoyl Coenzyme A → NADP+ + 3,7,10,13,16-Docosapentenoyl Coenzyme A  (mitochondria)
   Genes: DECR1
   Evidence: PMID 7818482

462. Isomerization (C22:5), Mitochondrial
   3,7,10,13,16-Docosapentenoyl Coenzyme A → 2,7,10,13,16-Docosapentenoyl Coenzyme A  (mitochondria)
   Genes: ECI1

463. Fatty Acid Beta Oxidation (C22:5->C20:4), Mitochondrial
   CoA + H2O + NAD+ + 2,7,10,13,16-Docosapentenoyl Coenzyme A → acetyl-CoA + H+ + NADH + 5,8,11,14-Eicosatetraenoyl Coenzyme A  (mitochondria)
   Genes: HADHA and HADHB
   Evidence: PMID 20195903, 20490924

464. Fatty Acid Beta Oxidation (C20:4->C18:4), Mitochondrial
   CoA + FAD + H2O + NAD+ + 5,8,11,14-Eicosatetraenoyl Coenzyme A → acetyl-CoA + FADH2 + H+ + NADH + 3,6,9,12-Octadecatetraenoyl Coenzyme A  (mitochondria)
   Genes: HADHA and HADHB and ACADVL
   Evidence: PMID 20195903, 20490924

465. Isomerization of (C18:4), Mitochondrial
   3,6,9,12-Octadecatetraenoyl Coenzyme A → 2,6,9,12-Octadecatetraenoyl Coenzyme A  (mitochondria)
   Genes: ECI1

466. Fatty Acid Beta Oxidation (C18:4->C16:3), Mitochondrial
   CoA + H2O + NAD+ + 2,6,9,12-Octadecatetraenoyl Coenzyme A → acetyl-CoA + H+ + NADH + 4,7,10-Hexadecatrienoyl Coenzyme A  (mitochondria)
   Genes: HADHA and HADHB
   Evidence: PMID 20195903, 20490924

467. Fatty Acid Beta Oxidation (C22:6->C22:7), Mitochondrial
   (4Z,7Z,10Z,13Z,16Z,19Z)-docosahexaenoyl-CoA + FAD → FADH2 + 2,4,7,10,13,16,19-Docosaheptenoyl Coenzyme A  (mitochondria)
   Genes: ACADVL

468. Fatty Acid Beta Oxidation (C22:7->C22:6), Mitochondrial
   H+ + NADPH + 2,4,7,10,13,16,19-Docosaheptenoyl Coenzyme A → NADP+ + 3,7,10,13,16,19-Docosahexenoyl Coenzyme A  (mitochondria)
   Genes: DECR1
   Evidence: PMID 7818482

469. Isomerization (C22:6), Mitochondrial
   3,7,10,13,16,19-Docosahexenoyl Coenzyme A → 2,7,10,13,16,19-Docosahexenoyl Coenzyme A  (mitochondria)
   Genes: ECI1

470. Fatty Acid Beta Oxidation (C22:6->C20:5), Mitochondrial
   CoA + H2O + NAD+ + 2,7,10,13,16,19-Docosahexenoyl Coenzyme A → acetyl-CoA + H+ + NADH + 5,8,11,14,17-Eicosapentenoyl Coenzyme A  (mitochondria)
   Genes: HADHA and HADHB and ACADVL
   Evidence: PMID 20195903, 20490924

471. Fatty Acid Beta Oxidation (C20:5->C18:5), Mitochondrial
   CoA + FAD + H2O + NAD+ + 5,8,11,14,17-Eicosapentenoyl Coenzyme A → acetyl-CoA + FADH2 + H+ + NADH + 3,6,9,12,15-Octadecapentenoyl Coenzyme A  (mitochondria)
   Genes: HADHA and HADHB and ACADVL
   Evidence: PMID 20195903, 20490924

472. Isomerization (C18:5), Mitochondrial
   3,6,9,12,15-Octadecapentenoyl Coenzyme A → 2,6,9,12,15-Octadecapentenoyl Coenzyme A  (mitochondria)
   Genes: ECI1

473. Fatty Acid Beta Oxidation (C18:5->C16:4), Mitochondrial
   CoA + H2O + NAD+ + 2,6,9,12,15-Octadecapentenoyl Coenzyme A → acetyl-CoA + H+ + NADH + 4,7,10,13-Hexadecatetraenoyl Coenzyme A  (mitochondria)
   Genes: HADHA and HADHB and ACADVL
   Evidence: PMID 20195903, 20490924

474. Hydrolysis of 5, 8, 11, 14, 17-Eicosapentenoylcoa to 5, 8, 11, 14, 17-Eicosapentenoic Acid, EC 3.1.2.2
   H2O + 5,8,11,14,17-Eicosapentenoyl Coenzyme A → CoA + H+ + 5,8,11,14,17-Eicosapentenoic Acid  (mitochondria)
   Genes: ENSCHIG00000000230 or ENSCHIG00000010848 or LOC102181962 or ACOT8 or ACOT7 or ENSCHIG00000026493
   Evidence: PMID 11755680

475. Fatty Acid Beta Oxidation (C24:1->C22:1), Peroxisomal
   (15Z)-tetracosenoyl-CoA + CoA + H2O + NAD+ + O2 → acetyl-CoA + H+ + H2O2 + NADH + 13-Docosenoyl Coenzyme A  (peroxisome)
   Genes: EHHADH and ACAA1 and HSD17B4 and ACOX1
   Evidence: PMID 20626744

476. Fatty Acid Beta Oxidation (C22:1->C20:1), Peroxisomal
   CoA + H2O + NAD+ + O2 + 13-Docosenoyl Coenzyme A → acetyl-CoA + H+ + H2O2 + NADH + 11-Eicosenoyl Coenzyme A  (peroxisome)
   Genes: EHHADH and ACAA1 and HSD17B4 and ACOX1
   Evidence: PMID 20626744

477. Fatty Acid Beta Xoidation (C20:1->C18:1), Peroxisomal
   CoA + H2O + NAD+ + O2 + 11-Eicosenoyl Coenzyme A → acetyl-CoA + H+ + H2O2 + NADH + 9-Octadecenoyl Coenzyme A  (peroxisome)
   Genes: EHHADH and ACAA1 and HSD17B4 and ACOX1
   Evidence: PMID 20626744, 3821403

478. Fatty Acid Beta Xoidation (C18:1->C16:1), Peroxisomal
   CoA + H2O + NAD+ + O2 + 9-Octadecenoyl Coenzyme A → acetyl-CoA + H+ + H2O2 + NADH + 7-Hexadecenoyl Coenzyme A  (peroxisome)
   Genes: EHHADH and ACAA1 and HSD17B4 and ACOX1
   Evidence: PMID 10709653, 11296696, 11330072, 16766224, 3821403

479. Fatty Acid Beta Xoidation (C16:1->C14:1), Peroxisomal
   CoA + H2O + NAD+ + O2 + 7-Hexadecenoyl Coenzyme A → acetyl-CoA + H+ + H2O2 + NADH + 5-Tetradecenoyl Coenzyme A  (peroxisome)
   Genes: EHHADH and ACAA1 and HSD17B4 and ACOX1
   Evidence: PMID 10709653, 11296696, 11330072, 16766224

480. Fatty Acid Beta Xoidation (C14:1->C12:1), Peroxisomal
   CoA + H2O + NAD+ + O2 + 5-Tetradecenoyl Coenzyme A → (3Z)-dodecenoyl-CoA + acetyl-CoA + H+ + H2O2 + NADH  (peroxisome)
   Genes: EHHADH and ACAA1 and HSD17B4 and ACOX1
   Evidence: PMID 10709653, 11296696, 11330072, 16766224

481. Fatty Acid Beta Oxidation (C5->C5Oh), Mitochondrial
   3-methylcrotonyl-CoA + H2O → 3-Hydroxyisovaleryl Coenzyme A  (mitochondria)

482. Transport of 3-Hydroxyisovalerylcoa from Mitochondria into the Cytosol
   3-Hydroxyisovaleryl Coenzyme A [mitochondria] ⇌ 3-Hydroxyisovaleryl Coenzyme A [cytosol]
   Genes: DBI
   Evidence: PMID 20511713, 11859412, 16908521, 8001684

483. Fatty Acid Beta Oxidation (C9Br->C7Br), Mitochondrial
   CoA + FAD + H2O + NAD+ + 4,8-Dimethylnonanoyl Coenzyme A → acetyl-CoA + FADH2 + H+ + NADH + 2,6-Dimethyl Heptanoyl Coenzyme A  (mitochondria)
   Evidence: PMID 9469587, 9714723, 11591435

484. Fatty Acid Beta Oxidation Trans (C18:2->C16:2), Mitochondrial
   (6Z,9Z)-octadecadienoyl-CoA + CoA + FAD + H2O + NAD+ → acetyl-CoA + FADH2 + H+ + NADH + Trans7,10-Hexadecadienoyl Coenzyme A  (mitochondria)
   Genes: HADHA and HADHB and ACADVL
   Evidence: PMID 20195903, 20490924

485. Fatty Acid Beta Oxidation (C16:2->C16:2Oh), Mitochondrial
   FAD + H2O + Trans7,10-Hexadecadienoyl Coenzyme A → FADH2 + 3-Hydroxy Trans7,10-Hexadecadienoyl Coenzyme A  (mitochondria)
   Genes: HADHA and ACADVL
   Evidence: PMID 21281499

486. Transport of 3-Hydroxy Trans7, 10-Hexadecadienoylcoa from Mitochondria into Cytosol
   3-Hydroxy Trans7,10-Hexadecadienoyl Coenzyme A [mitochondria] ⇌ 3-Hydroxy Trans7,10-Hexadecadienoyl Coenzyme A [cytosol]
   Genes: DBI
   Evidence: PMID 20511713, 11859412, 16908521, 8001684

487. Fatty Acid Beta Oxidation Trans (C16:2->C14:2), Mitochondrial
   CoA + FAD + H2O + NAD+ + Trans7,10-Hexadecadienoyl Coenzyme A → acetyl-CoA + FADH2 + H+ + NADH + Trans5,8Tetradecadienoyl Coenzyme A  (mitochondria)
   Genes: HADHA and HADHB and ACADVL
   Evidence: PMID 20195903, 20490924

488. Fatty Acid Beta Oxidation (C14:2->C14:2Oh), Mitochondrial
   FAD + H2O + Trans5,8Tetradecadienoyl Coenzyme A → FADH2 + 3-Hydroxy Trans5,8Tetradecadienoyl Coenzyme A  (mitochondria)
   Genes: HADHA and ACADVL
   Evidence: PMID 21281499

489. Transport of 3-Hydroxytetradeca Dienoyl Coenzyme A from Mitochondria into Cytosol
   3-Hydroxy Trans5,8Tetradecadienoyl Coenzyme A [mitochondria] ⇌ 3-Hydroxy Trans5,8Tetradecadienoyl Coenzyme A [cytosol]
   Genes: DBI
   Evidence: PMID 20511713, 11859412, 16908521, 8001684

490. Fatty Acid Beta Oxidation Trans (C14:2->C12:2), Mitochondrial
   CoA + FAD + H2O + NAD+ + Trans5,8Tetradecadienoyl Coenzyme A → acetyl-CoA + FADH2 + H+ + NADH + Trans3,6Dodecadienoyl Coenzyme A  (mitochondria)
   Genes: HADHA and HADHB and ACADVL
   Evidence: PMID 20195903, 20490924

491. Isomerization Trans (C12:2), Mitochondrial
   Trans3,6Dodecadienoyl Coenzyme A → Trans2,6Dodecadienoyl Coenzyme A  (mitochondria)
   Genes: ECI1

492. Fatty Acid Beta Oxidation Trans (C12:2->C10:1), Mitochondrial
   CoA + H2O + NAD+ + Trans2,6Dodecadienoyl Coenzyme A → acetyl-CoA + H+ + NADH + Trans4Decenoyl Coenzyme A  (mitochondria)
   Genes: (ENSCHIG00000007828 or HADH) and ECHS1 and ACAA2
   Evidence: PMID 20195903, 20490924

493. Fatty Acid Beta Oxidation Trans (C10:1->C10:2), Mitochondrial
   FAD + Trans4Decenoyl Coenzyme A → FADH2 + Cis2Trans4Decadienoyl Coenzyme A  (mitochondria)
   Genes: LOC102190925 or LOC102179380
   Evidence: PMID 15337167

494. Fatty Acid Beta Oxidation Trans (C10:2->C10:1), Mitochondrial
   H+ + NADPH + Cis2Trans4Decadienoyl Coenzyme A → NADP+ + trans-3-decenoyl-CoA  (mitochondria)
   Genes: DECR1
   Evidence: PMID 7818482

495. Hydrolysis of Trans7, 10-Hexadecadienoylcoa to 7Z, 10Z-Hexadecadienoic Acid, EC 3.1.2.2
   H2O + Trans7,10-Hexadecadienoyl Coenzyme A → CoA + H+ + 7Z,10Z-Hexadecadienoic Acid  (mitochondria)
   Genes: ENSCHIG00000000230 or ENSCHIG00000010848 or LOC102181962 or ACOT8 or ACOT7 or ENSCHIG00000026493
   Evidence: PMID 11755680

496. Transport of Glutaryl Coenzyme A from Mitochondria into Cytosol
   glutaryl-CoA [mitochondria] ⇌ glutaryl-CoA [cytosol]
   Genes: DBI
   Evidence: PMID 20511713, 11859412, 16908521, 8001684

497. Transport of Isovaleryl Coenzyme A from Mitochondria into Cytosol
   isovaleryl-CoA [mitochondria] → isovaleryl-CoA [cytosol]
   Genes: DBI
   Evidence: PMID 20511713, 11859412, 16908521, 8001684

498. Uptake of Vaccenic Acid
   ATP [cytosol] + cis-vaccenic acid [extracellular] + CoA [cytosol] → AMP [cytosol] + PPi [cytosol] + 11-Octadecenoyl Coenzyme A [cytosol]
   Genes: SLC27A5 or SLC27A2 or SLC27A3 or SLC27A6 or SLC27A4 or SLC27A1
   Evidence: PMID 16868315, 17901542, 17495600

499. Activation of Succinate
   ATP + CoA + succinate → AMP + PPi + succinyl-CoA  (cytosol)

500. Transport of Myristoyl Carnitine into Extra Cellular Space
   tetradecenoylcarnitine(5) [cytosol] → tetradecenoylcarnitine(5) [extracellular]

501. Acylcoa Hydrolase, Cis, Cis-11, 14-Eicosadienoyl Coenzyme A, EC 3.1.2.2
   (11Z,14Z)-eicosadienoyl-CoA + H2O → CoA + H+ + Cis,Cis-11,14-Eicosadienoic Acid  (cytosol)

502. Acylcoa Hydrolase, Cytosolic, EC 3.1.2.2
   H2O + hexanoyl-CoA ⇌ CoA + H+ + Hexanoate (N-C6:0)  (cytosol)

503. Hydrolysis of Tetradecadienoyl Coenzyme A to Cis-5, 8-Tetradecadienoic Acid, EC 3.1.2.2
   H2O + Tetradecadienoyl Coenzyme A → CoA + H+ + Cia-5,8, Tetradecadienoic Acid  (cytosol)

504. Hydrolysis of Fatty Acyl Coenzyme A (14:1)
   H2O + Tetradecenoyl Coenzyme A (N-C14:1) → (9E)-tetradecenoic acid + CoA + H+  (cytosol)
   Genes: LOC102181962

505. Formation of Hexanoic Acid
   H2O + hexanoyl-CoA → CoA + H+ + hexanoic acid  (cytosol)
   Evidence: PMID 8371066

506. Formation of 5-Hydroxy-Hexanoate
   H+ + hexanoic acid + NADPH + O2 → H2O + NADP+ + 5-Hydroxyhexanoic Acid  (cytosol)
   Evidence: PMID 8371066

507. Formation of 7-Hydroxy-Octanoate
   H+ + NADPH + O2 + octanoic acid → H2O + NADP+ + 7-Hydroxy-Octanoate  (cytosol)
   Evidence: PMID 8799296, 2094705

508. Formation of Ethylmalonyl Coa
   butyryl-CoA + CO2 → H+ + Ethylmalonyl Coenzyme A  (cytosol)
   Evidence: PMID 500826, 8283379, 22133302, 8725270

509. Formation of Ethylmalonic Acid
   H2O + Ethylmalonyl Coenzyme A → CoA + H+ + Ethylmalonic Acid  (cytosol)
   Evidence: PMID 500826, 8283379, 22133302, 8725270

510. Formation of Methyl-Succinyl Coa, EC 1.1.1.27
   Ethylmalonyl Coenzyme A → Methyl-Succinyl Coenzyme A  (cytosol)
   Evidence: PMID 8799296, 2094705

511. Formation of Methyl-Succinate
   H2O + Methyl-Succinyl Coenzyme A → CoA + H+ + Methyl-Succinate  (cytosol)
   Evidence: PMID 8799296, 2094705

512. Dehydrogenation of Heptadecanoyl Coa, EC 1.3.8.8
   FAD + heptadecanoyl-CoA → FADH2 + Trans-Delta-2-Heptadecanoyl Coenzyme A  (mitochondria)
   Genes: ACADL

513. Hydrolysis of Heptadecenoyl Coa, EC 3.1.2.2
   H2O + Trans-Delta-2-Heptadecanoyl Coenzyme A → CoA + H+ + Trans-Delta-2-Heptadecanoic Acid  (mitochondria)
   Genes: ENSCHIG00000000230 or ENSCHIG00000010848 or LOC102181962 or ACOT8 or ACOT7 or ENSCHIG00000026493
   Evidence: PMID 11755680

514. Hydrolysis of Trans, Cis, Cis-2, 11, 14-Eicosatrienoyl Coenzyme A to Trans, Cis, Cis-2, 11, 14-Eicosatrienoic Acid, EC 3.1.2.2
   H2O + trans,cis,cis-2,11,14-eicosatrienoyl-CoA → CoA + H+ + Trans,Cis,Cis-2,11,14-Eicosatrienoic Acid  (cytosol)
   Genes: ENSCHIG00000000230 or ENSCHIG00000010848 or LOC102181962 or ACOT11 or ACOT7 or ENSCHIG00000026493
   Evidence: PMID 11755680

515. Electron Transfer Flavoprotein
   FADH2 + Electron Transfer Flavoprotein Oxidized → FAD + Electron Transfer Flavoprotein Reduced  (mitochondria)
   Genes: ETFA and ETFB
   Evidence: PMID 3170610, 7601336

516. Electron Transfer Flavoprotein-Ubiquinone Oxidoreductase, EC 1.5.5.1
   ubiquinone + Electron Transfer Flavoprotein Reduced → ubiquinol + Electron Transfer Flavoprotein Oxidized  (mitochondria)
   Genes: ETFDH
   Evidence: PMID 10444348, 12049629

517. Peroxisomal Acyl Coenzyme A Thioesterase
   H2O + phytanoyl-CoA → CoA + H+ + Phytanate  (peroxisome)
   Genes: LOC102181962
   Evidence: PMID 10944470

518. Fatty Acid Activation (C16Br), Peroxisomal
   ATP + CoA + Phytanate → AMP + phytanoyl-CoA + PPi  (peroxisome)
   Genes: SLC27A2
   Evidence: PMID 11591435

Boundary reactions, extracellular, both ways: Cis,Cis-11,14-Eicosadienoic Acid.

Subsystem: Fatty acid oxidation